Menaquinone biosynthesis in Nonlabens marinus S1-08

Class: Quinol/quinone metabolism. Proteins placed by automatic annotation (unreviewed entries).

Sub-pathway: menaquinol from 1,4-dihydroxy-2-naphthoate
Step 1 of 2: 1,4-dihydroxy-2-naphthoate polyprenyltransferase (EC 2.5.1.74). Genes: menA (NMS_2695, W8VS81)
  an all-trans-polyprenyl diphosphate + 1,4-dihydroxy-2-naphthoate + H(+) = a 2-demethylmenaquinol + CO2 + diphosphate [RHEA:26478]
Step 2 of 2: demethylmenaquinone methyltransferase (EC 2.1.1.163). Genes: menG (NMS_1306, W8VQX7)
  a 2-demethylmenaquinol + S-adenosyl-L-methionine = a menaquinol + S-adenosyl-L-homocysteine + H(+) [RHEA:42640]

Not placed at a step:
Member: 2-succinyl-5-enolpyruvyl-6-hydroxy-3-cyclohexene-1-carboxylic-acid synthase (EC 2.2.1.9). Genes: menD (NMS_2682, W8W0P6)
  isochorismate + 2-oxoglutarate + H(+) = 5-enolpyruvoyl-6-hydroxy-2-succinyl-cyclohex-3-ene-1-carboxylate + CO2 [RHEA:25593]
Member: 1,4-dihydroxy-2-naphthoyl-CoA synthase (EC 4.1.3.36). Genes: menB (NMS_2674, W8VWX0)
  2-succinylbenzoyl-CoA + H(+) = 1,4-dihydroxy-2-naphthoyl-CoA + H2O [RHEA:26562]
